EIF5A hypusination in Prunella fulvescens

Class: Protein modification. Proteins placed by automatic annotation (unreviewed entries).

Member: deoxyhypusine monooxygenase (EC 1.14.99.29). Genes: Dohh (PRUFUL_R04226, A0A7L2ZA57)
  [eIF5A protein]-deoxyhypusine + AH2 + O2 = [eIF5A protein]-hypusine + A + H2O [RHEA:14101]
